Protoporphyrin-IX biosynthesis in Paenibacillus stellifer

Class: Porphyrin-containing compound metabolism. Proteins placed by automatic annotation (unreviewed entries).

Sub-pathway: 5-aminolevulinate from L-glutamyl-tRNA(Glu)
Step 1 of 2: glutamyl-tRNA reductase (EC 1.2.1.70). Genes: hemA (PSTEL_20665, A0A089N8N5)
  (S)-4-amino-5-oxopentanoate + tRNA(Glu) + NADP(+) = L-glutamyl-tRNA(Glu) + NADPH + H(+) [RHEA:12344]
Step 2 of 2: glutamate-1-semialdehyde 2,1-aminomutase (EC 5.4.3.8). Genes: hemL (PSTEL_20625, A0A089LW71), hemL (PSTEL_03465, A0A089N0Y1)
  (S)-4-amino-5-oxopentanoate = 5-aminolevulinate [RHEA:14265]

Sub-pathway: coproporphyrinogen-III from 5-aminolevulinate
Step 1 of 4: porphobilinogen synthase (EC 4.2.1.24). Genes: PSTEL_20630 (A0A089M0W7)
  2 5-aminolevulinate = porphobilinogen + 2 H2O + H(+) [RHEA:24064]
Step 4 of 4: uroporphyrinogen decarboxylase (EC 4.1.1.37). Genes: hemE (PSTEL_10905, A0A089LWA0)
  uroporphyrinogen III + 4 H(+) = coproporphyrinogen III + 4 CO2 [RHEA:19865]
